# Methane metabolism - Paenimyroides ceti
KEGG pathway pcet00680
Organism: Paenimyroides ceti (Prokaryotes > Bacteria > Bacteroidota > Paenimyroides)
Projected from a reference pathway through KEGG orthologs, so not all of it need apply to this organism.
Only part of this genome's gene assignments is listed here.
Class: Metabolism > Energy metabolism

Methane is metabolized principally by methanotrophs and methanogens in the global carbon cycle. Methanotrophs consume methane as the only source of carbon, while methanogens produce methane as a metabolic byproduct. Methylotrophs, which are microorganisms that can obtain energy for growth by oxidizing one-carbon compounds, such as methanol and methane, are situated between methanotrophs and methanogens. Methanogens can obtain energy for growth by converting a limited number of substrates to methane under anaerobic conditions. Three types of methanogenic pathways are known: CO2 to methane, methanol to methane, and acetate to methane. Methanogens use 2-mercaptoethanesulfonate (CoM; coenzyme M) as the terminal methyl carrier in methanogenesis and have four enzymes for CoM biosynthesis. Coenzyme B-Coenzyme M heterodisulfide reductase (Hdr), requiring for the final reaction steps of methanogenic pathway, is divided into two types: cytoplasmic HdrABC in most methanogens and membrane-bound HdrED in Methanosarcina species. In methanotrophs and methyltrophs methane is oxidized to form formaldehyde, which is at the diverging point for further oxidation to CO2 for energy source and assimilation for biosynthesis. There are three pathways that convert formaldehyde to C2 or C3 compounds: serine pathway, ribulose monophosphate pathway, and xylulose monophosphate pathway. The first two pathways are found in prokaryotes and the third is found in yeast. As a special case of methylotrophs, various amines can be used as carbon sources in trimethylamine metabolism.

## Reactions
* Glycine => L-Serine. 5,10-Methylenetetrahydrofolate + Glycine + H2O <=> Tetrahydrofolate + L-Serine (R00945, EC 2.1.2.1). Catalysed by glycine hydroxymethyltransferase: glyA (ACKVMI_14805).
* Acetate <=> Acetyl-CoA. ATP + Acetate + CoA <=> AMP + Diphosphate + Acetyl-CoA (R00235, EC 6.2.1.1). Catalysed by acetyl-CoA synthetase: acs (ACKVMI_00745).
* L-Serine => 5,10-Methylenetetrahydromethanopterin. L-Serine + 5,6,7,8-Tetrahydromethanopterin <=> 5,10-Methylenetetrahydromethanopterin + Glycine + H2O (R09099, EC 2.1.2.1). Catalysed by glycine hydroxymethyltransferase: glyA.
